Organism: Quercus lobata
Source: MapMan bin assignment (PLAZA 5.0)

Complex (6):
EMB1691, MTA, QL10p008500, QL07p036440, QL10p008629, QL10p008640

E3 ubiquitin ligase (1):
LOC115953553

MapMan bin: RNA processing > RNA modification > mRNA methylation > adenosine N6-methylation
Identifier: 16.5.8.1
Parent bin: RNA processing > RNA modification > mRNA methylation
Child terms with annotated genes: RNA processing > RNA modification > mRNA methylation > adenosine N6-methylation > adenosine N6-methyltransferase complex (6); RNA processing > RNA modification > mRNA methylation > adenosine N6-methylation > E3 ubiquitin ligase (HAKAI) (1)
